EMBL GEMs Pseudonocardia ammonioxydans CGMCC 4 1877: PHAs Metabolism
Organism: Pseudonocardia ammonioxydans CGMCC 4 1877
18 reactions and 3 genes.
The model file names no subsystems; reactions are grouped by the subsystem or pathway that their identifiers have in BiGG, VMH, KEGG or MetaCyc, so a group may be only a fragment of its pathway.

reaction | equation | compartment | EC | gene rule | PMID
3HAACOAT120: 3 Hydroxyacyl ACPCoA Transacylase | (R)-3-Hydroxydodecanoyl-[acyl-carrier protein] + CoA <-> Acyl carrier protein + (R)-3-Hydroxydodecanoyl-CoA | cytosol | - | - | -
3HAACOAT80: 3 Hydroxyacyl ACPCoA Transacylase | (R)-3-Hydroxyoctanoyl-[acyl-carrier protein] + CoA <-> Acyl carrier protein + (R)-Hydroxyoctanoyl-CoA | cytosol | - | - | -
PHAPC80 | (R)-Hydroxyoctanoyl-CoA + Medium-chain length Polyhydroxyalkanoate growing. -> CoA + C8:0-Medium-chain length Polyhydroxyalkanoate. | cytosol | - | WP_093339886.1 | -
DPHAPC80 | CoA + C8:0-Medium-chain length Polyhydroxyalkanoate. -> (R)-Hydroxyoctanoyl-CoA + Medium-chain length Polyhydroxyalkanoate growing. | cytosol | - | WP_093339890.1 | -
RHACOAR80: 3R  3 Hydroxyacyl CoANADP oxidoreductase | 3-Oxooctanoyl-CoA + H+ + NADPH <-> NADP+ + (R)-Hydroxyoctanoyl-CoA | cytosol | 1.1.1.36 | WP_093340439.1 | -
PHAPC100 | (R)-Hydroxydecanoyl-CoA + Medium-chain length Polyhydroxyalkanoate growing. -> CoA + C10:0-Medium-chain length Polyhydroxyalkanoate. | cytosol | - | WP_093339886.1 | -
DPHAPC100 | CoA + C10:0-Medium-chain length Polyhydroxyalkanoate. -> (R)-Hydroxydecanoyl-CoA + Medium-chain length Polyhydroxyalkanoate growing. | cytosol | - | WP_093339890.1 | -
PHAPC120 | (R)-3-Hydroxydodecanoyl-CoA + Medium-chain length Polyhydroxyalkanoate growing. -> CoA + C12:0-Medium-chain length Polyhydroxyalkanoate. | cytosol | - | WP_093339886.1 | -
DPHAPC120 | CoA + C12:0-Medium-chain length Polyhydroxyalkanoate. -> (R)-3-Hydroxydodecanoyl-CoA + Medium-chain length Polyhydroxyalkanoate growing. | cytosol | - | WP_093339890.1 | -
RHACOAR120: R  Hydroxyacyl CoANADP oxidoreductase | 3-Oxododecanoyl-CoA + H+ + NADPH <-> NADP+ + (R)-3-Hydroxydodecanoyl-CoA | cytosol | - | WP_093340439.1 | -
PHAPC121 | (R)-Hydroxydodecanoyl-5-en-CoA + Medium-chain length Polyhydroxyalkanoate growing. -> CoA + C12:1-Medium-chain length Polyhydroxyalkanoate. | cytosol | - | WP_093339886.1 | -
DPHAPC121 | CoA + C12:1-Medium-chain length Polyhydroxyalkanoate. -> (R)-Hydroxydodecanoyl-5-en-CoA + Medium-chain length Polyhydroxyalkanoate growing. | cytosol | - | WP_093339890.1 | -
PHAPC140 | (R)-3-hydroxytetradecanoyl-coa + Medium-chain length Polyhydroxyalkanoate growing. -> CoA + C14:0-Medium-chain length Polyhydroxyalkanoate. | cytosol | - | WP_093339886.1 | -
DPHAPC140 | CoA + C14:0-Medium-chain length Polyhydroxyalkanoate. -> (R)-3-hydroxytetradecanoyl-coa + Medium-chain length Polyhydroxyalkanoate growing. | cytosol | - | WP_093339890.1 | -
PHAPC141 | (R)-3-hydroxy-cis-myristol-7-eoyl-CoA + Medium-chain length Polyhydroxyalkanoate growing. -> CoA + C14:1-Medium-chain length Polyhydroxyalkanoate. | cytosol | - | WP_093339886.1 | -
DPHAPC141 | CoA + C14:1-Medium-chain length Polyhydroxyalkanoate. -> (R)-3-hydroxy-cis-myristol-7-eoyl-CoA + Medium-chain length Polyhydroxyalkanoate growing. | cytosol | - | WP_093339890.1 | -
PHAPC60 | (R)-Hydroxyhexanoyl-CoA + Medium-chain length Polyhydroxyalkanoate growing. -> CoA + C6:0-Medium-chain length Polyhydroxyalkanoate | cytosol | - | WP_093339886.1 | -
DPHAPC60 | CoA + C6:0-Medium-chain length Polyhydroxyalkanoate -> (R)-Hydroxyhexanoyl-CoA + Medium-chain length Polyhydroxyalkanoate growing. | cytosol | - | WP_093339890.1 | -

Genes: WP_093339890.1, WP_093339886.1, WP_093340439.1